MapMan bin: Protein modification > glycosylation > N-linked glycosylation > dolichol-phosphate-glucose synthase (ALG5)
Species: Physcomitrium patens
Database: MapMan bin assignment (MapMan store resource 542)
Identifier: 18.1.1.3
Parent bin: Protein modification > glycosylation > N-linked glycosylation

Genes assigned to this bin (2):
- pp3c3_37810v3.1
- pp3c6_19470v3.1
